Organism: Saccharum spontaneum
Source: MapMan bin assignment (PLAZA 5.0)

Clade-A (35):
Sspon.03G0026390-2C, Sspon.08G0016000-3D, Sspon.02G0000090-1A, Sspon.05G0004350-3D, Sspon.06G0000180-1P, Sspon.08G0016000-2B, Sspon.02G0000090-2B, Sspon.08G0026130-2D, Sspon.03G0037660-3D, Sspon.05G0004350-1A, Sspon.08G0008910-3C, Sspon.03G0037660-1B, Sspon.03G0037660-2C, Sspon.06G0021100-2D, Sspon.04G0000370-2B, Sspon.04G0014220-1A, Sspon.04G0014220-3C, Sspon.04G0000370-1A, Sspon.08G0008910-4D, Sspon.02G0012900-1A, Sspon.06G0013750-3C, Sspon.06G0013750-2B, Sspon.06G0013750-4D, Sspon.02G0012900-2B, Sspon.04G0021780-1B,
Sspon.04G0014220-4D, Sspon.06G0000180-1A, Sspon.08G0026130-1C, Sspon.03G0026390-1B, Sspon.08G0016000-1A, Sspon.06G0021100-1B, Sspon.08G0008910-2B, Sspon.08G0008910-1A, Sspon.04G0014220-2B, Sspon.06G0013750-1A

Clade-B (31):
Sspon.01G0041380-1B, Sspon.01G0053870-2D, Sspon.02G0011530-1A, Sspon.02G0011530-1P, Sspon.02G0011530-1T, Sspon.02G0011530-2B, Sspon.02G0011530-2P, Sspon.02G0011530-3C, Sspon.02G0011530-3P, Sspon.02G0011530-4D, Sspon.02G0011530-4P, Sspon.04G0000220-1A, Sspon.04G0000220-2B, Sspon.04G0000220-3C, Sspon.04G0000220-4D, Sspon.04G0019530-1A, Sspon.04G0019530-2B, Sspon.04G0019530-4D, Sspon.05G0023620-1B, Sspon.05G0023620-2C, Sspon.05G0023620-3D, Sspon.05G0029980-1B, Sspon.05G0029980-2C, Sspon.05G0029980-3D, Sspon.06G0012710-1A,
Sspon.06G0012710-2B, Sspon.06G0012710-3D, Sspon.08G0008970-1A, Sspon.08G0008970-2B, Sspon.08G0008970-3C, Sspon.08G0008970-4D

MapMan bin: RNA biosynthesis > transcriptional regulation > AHL transcription factor superfamily
Identifier: 15.5.8
Parent bin: RNA biosynthesis > transcriptional regulation
Child terms with annotated genes: RNA biosynthesis > transcriptional regulation > AHL transcription factor superfamily > clade-A transcription factor (AHL) (35); RNA biosynthesis > transcriptional regulation > AHL transcription factor superfamily > clade-B transcription factor (AHL) (31)
